A KEGG organism pathway
Organism: Acidithiobacillus caldus ATCC 51756 (Prokaryotes > Bacteria > other Pseudomonadota > Acidithiobacillus)
The steps and any description are KEGG's general ones. This genome's genes are matched to them by orthology.

## Reaction sequence 1
1. D-Glucose 1-phosphate => dTDP-glucose. dTTP + D-Glucose 1-phosphate <=> Diphosphate + dTDP-glucose (R02328, EC 2.7.7.24). Catalysed by glucose-1-phosphate thymidylyltransferase: Acaty_c0418.
2. dTDP-glucose => dTDP-4-oxo-6-deoxy-D-glucose. dTDP-glucose <=> dTDP-4-oxo-6-deoxy-D-glucose + H2O (R06513, EC 4.2.1.46). Catalysed by dTDP-glucose 4,6-dehydratase: Acaty_c0413.
3. dTDP-4-oxo-6-deoxy-D-glucose <=> dTDP-4-dehydro-beta-L-rhamnose (R06514, EC 5.1.3.13). Catalysed by dTDP-4-dehydrorhamnose 3,5-epimerase: Acaty_c0417.
4. dTDP-4-dehydro-beta-L-rhamnose => dTDP-L-rhamnose. dTDP-L-rhamnose + NADP+ <=> dTDP-4-dehydro-beta-L-rhamnose + NADPH + H+ (R02777, EC 1.1.1.133). Catalysed by dTDP-4-dehydrorhamnose reductase: Acaty_c0414.

## Compounds on the reference map, across all species
D-Glucose 1-phosphate; dTDP-4-dehydro-beta-L-rhamnose; dTDP-glucose; dTDP-6-deoxy-beta-L-talose; dTDP-L-rhamnose; dTDP-4-amino-4,6-dideoxy-D-glucose; dTDP-D-glucuronate; dTDP-3,4-dioxo-2,6-dideoxy-D-glucose; dTDP-D-fucose; dTDP-4-dimethylamino-4,6-dideoxy-5-C-methyl-D-allose; dTDP-4-oxo-5-C-methyl-L-rhamnose; dTDP-4-amino-4,6-dideoxy-5-C-methyl-D-allose; dTDP-4-oxo-6-deoxy-D-glucose; dTDP-3-oxo-6-deoxy-D-glucose; dTDP-3-oxo-4,6-dideoxy-D-glucose; dTDP-3-amino-3,4,6-trideoxy-D-glucose; dTDP-D-desosamine; dTDP-6-deoxy-D-allose; dTDP-3-methyl-4-oxo-2,6-dideoxy-L-allose; dTDP-L-mycarose; Maltol; dTDP-L-megosamine; dTDP-L-olivose; dTDP-L-oleandrose; dTDP-4-oxo-2,6-dideoxy-D-glucose; dTDP-3-amino-3,6-dideoxy-D-glucose; dTDP-4-oxo-6-deoxy-D-allose; dTDP-4-oxo-2,6-dideoxy-L-mannose; dTDP-4-oxo-2,6-dideoxy-D-allose; dTDP-D-mycaminose; dTDP-3-amino-2,3,6-trideoxy-4-keto-D-glucose; dTDP-5-dimethyl-L-lyxose; dTDP-3-oxo-2,6-dideoxy-D-glucose; dTDP-2,6-dideoxy-D-kanosamine; dTDP-D-angolosamine; dTDP-4-oxo-2,3,6-trideoxy-D-glucose; dTDP-4-amino-2,3,4,6-tetradeoxy-D-glucose; dTDP-D-forosamine; dTDP-3-methyl-4-oxo-2,6-dideoxy-D-glucose; dTDP-3-amino-3,6-dideoxy-alpha-D-galactopyranose; dTDP-3-dimethylamino-3,6-dideoxy-alpha-D-galactopyranose; dTDP-3-dehydro-6-deoxy-alpha-D-galactopyranose; dTDP-3-acetamido-3,6-dideoxy-alpha-D-galactopyranose; dTDP-alpha-D-fucofuranose; dTDP-3-O-methyl-4-oxo-2,6-dideoxy-L-mannose; dTDP-3-N,N-dimethylamino-2,3,6-trideoxy-4-keto-D-glucose; dTDP-3-N,N-dimethylamino-4-oxo-2,3,6-trideoxy-L-allose; dTDP-4-hydroxyamino-4,6-dideoxy-alpha-D-glucose; dTDP-4-deoxy-4-thio-alpha-D-digitoxose; dTDP-3-O-methyl-beta-L-rhamnose; dTDP-4-oxo-alpha-D-xylose; dTDP-4-oxo-2-deoxy-alpha-D-pentos-2-ene; dTDP-4-oxo-2-deoxy-beta-L-xylose; dTDP-4-amino-2,4-dideoxy-beta-L-xylose; dTDP-4-methylamino-2,4-dideoxy-beta-L-xylose; dTDP-4-ethylamino-3-O-methyl-2,4-dideoxy-L-threo-pentopyranose; dTDP-3-methyl-4-oxo-alpha-D-ribopyranose; dTDP-madurosamine

The pathway described above: Polyketide sugar unit biosynthesis - Acidithiobacillus caldus ATCC 51756
KEGG pathway acz00523
Class: Metabolism > Metabolism of terpenoids and polyketides

## Modules complete in this genome
dTDP-L-Rha biosynthesis, Glc-1P => dTDP-L-Rha (M00793)

## Related pathways
Novobiocin biosynthesis; Amino sugar and nucleotide sugar metabolism; Streptomycin biosynthesis
